DUMP biosynthesis in Sphingobium fluviale

Class: Pyrimidine metabolism. Proteins placed by automatic annotation (unreviewed entries).

Sub-pathway: dUMP from dCTP (dUTP route)
Step 1 of 2: dCTP deaminase (EC 3.5.4.13). Genes: dcd (EQG66_01530, A0A4Q1KM03)
  dCTP + H2O + H(+) = dUTP + NH4(+) [RHEA:22680]
Step 2 of 2: dUTP diphosphatase (EC 3.6.1.23). Genes: dut (EQG66_02740, A0A4Q1KM62)
  dUTP + H2O = dUMP + diphosphate + H(+) [RHEA:10248]
